# Amino sugar and nucleotide sugar metabolism - Providencia sp. TYF-12
KEGG pathway prov00520
Organism: Providencia sp. TYF-12 (Prokaryotes > Bacteria > Enterobacteria > Providencia)
The steps and any description are KEGG's general ones. This genome's genes are matched to them by orthology.
Only part of this genome's gene assignments is listed here.
Class: Metabolism > Glycan biosynthesis and metabolism

UDP-MurNAc biosynthesis, Fru-6P => UDP-MurNAc (module M00995, complete in this genome)
(1) D-Fructose 6-phosphate => D-Glucosamine 6-phosphate. L-Glutamine + D-Fructose 6-phosphate <=> L-Glutamate + D-Glucosamine 6-phosphate (R00768, EC 2.6.1.16). Catalysed by glutamine---fructose-6-phosphate transaminase (isomerizing): glmS (ABE954_00175).
(2) D-Glucosamine 6-phosphate <=> alpha-D-Glucosamine 1-phosphate. Reaction R02060.
(3) alpha-D-Glucosamine 1-phosphate => N-Acetyl-alpha-D-glucosamine 1-phosphate. Acetyl-CoA + alpha-D-Glucosamine 1-phosphate <=> CoA + N-Acetyl-alpha-D-glucosamine 1-phosphate (R05332, EC 2.3.1.157). Catalysed by bifunctional UDP-N-acetylglucosamine pyrophosphorylase / glucosamine-1-phosphate N-acetyltransferase: glmU (ABE954_00180).
(4) N-Acetyl-alpha-D-glucosamine 1-phosphate => UDP-N-acetyl-alpha-D-glucosamine. UTP + N-Acetyl-alpha-D-glucosamine 1-phosphate <=> Diphosphate + UDP-N-acetyl-alpha-D-glucosamine (R00416, EC 2.7.7.23). Catalysed by bifunctional UDP-N-acetylglucosamine pyrophosphorylase / glucosamine-1-phosphate N-acetyltransferase: glmU.
(5) UDP-N-acetyl-alpha-D-glucosamine => UDP-N-acetyl-3-(1-carboxyvinyl)-D-glucosamine. Phosphoenolpyruvate + UDP-N-acetyl-alpha-D-glucosamine <=> UDP-N-acetyl-3-(1-carboxyvinyl)-D-glucosamine + Orthophosphate (R00660, EC 2.5.1.7). Catalysed by UDP-N-acetylglucosamine 1-carboxyvinyltransferase: murA (ABE954_18360).
(6) UDP-N-acetyl-3-(1-carboxyvinyl)-D-glucosamine => UDP-N-acetylmuramate. Reaction R03191 or R03192.

GDP-Man biosynthesis, Fru-6P => GDP-Man (module M01000, complete in this genome)
(1) D-Fructose 6-phosphate <=> D-Mannose 6-phosphate. Reaction R00772.
(2) D-Mannose 6-phosphate <=> D-Mannose 1-phosphate (R01818, EC 5.4.2.8). Catalysed by phosphomannomutase: ABE954_21405.
(3) D-Mannose 1-phosphate <=> GDP-mannose. GTP + D-Mannose 1-phosphate <=> Diphosphate + GDP-mannose (R00885, EC 2.7.7.13). Catalysed by mannose-1-phosphate guanylyltransferase: ABE954_21400.

UDP-Glc biosynthesis, Glc => UDP-Glc (module M00549, partly present)
(1) alpha-D-Glucose => alpha-D-Glucose 6-phosphate. Reaction R01786 or R02189.
(2) alpha-D-Glucose 6-phosphate <=> D-Glucose 1-phosphate. D-Glucose 1-phosphate <=> alpha-D-Glucose 6-phosphate (R00959, EC 5.4.2.2). Catalysed by phosphoglucomutase: pgm (ABE954_14895).
(3) D-Glucose 1-phosphate <=> UDP-glucose. UTP + D-Glucose 1-phosphate <=> Diphosphate + UDP-glucose (R00289, EC 2.7.7.9). Catalysed by UTP--glucose-1-phosphate uridylyltransferase: galU (ABE954_10655).

Further reactions
* 1,6-Anhydro-N-acetyl-beta-muramate => N-Acetylmuramic acid 6-phosphate. ATP + 1,6-Anhydro-N-acetyl-beta-muramate + H2O <=> ADP + N-Acetylmuramic acid 6-phosphate (R12755, EC 2.7.1.170). Catalysed by anhydro-N-acetylmuramic acid kinase: anmK (ABE954_12555).
* N-Acetyl-D-glucosamine => N-Acetyl-D-glucosamine 6-phosphate. ATP + N-Acetyl-D-glucosamine <=> ADP + N-Acetyl-D-glucosamine 6-phosphate (R01201, EC 2.7.1.59). Catalysed by N-acetylglucosamine kinase: nagK (ABE954_00060).
* alpha-D-Galactose => alpha-D-Galactose 1-phosphate. ATP + alpha-D-Galactose <=> ADP + alpha-D-Galactose 1-phosphate (R01092, EC 2.7.1.6). Catalysed by galactokinase: galK (ABE954_07400).
* UDP-glucose <=> UDP-alpha-D-galactose (R00291, EC 5.1.3.2). Catalysed by UDP-glucose 4-epimerase: galE (ABE954_07390), galE (ABE954_21450).
* UDP-N-acetyl-alpha-D-glucosamine <=> UDP-N-acetyl-D-mannosamine (R00420, EC 5.1.3.14). Catalysed by UDP-N-acetylglucosamine 2-epimerase (non-hydrolysing): wecB (ABE954_20690).
* N-Acetyl-D-glucosamine 6-phosphate => D-Glucosamine 6-phosphate. N-Acetyl-D-glucosamine 6-phosphate + H2O <=> D-Glucosamine 6-phosphate + Acetate (R02059, EC 3.5.1.25). Catalysed by N-acetylglucosamine-6-phosphate deacetylase: nagA (ABE954_16325).
* N-Acetyl-D-glucosamine => N-Acetyl-D-glucosamine 6-phosphate. Protein N(pi)-phospho-L-histidine + N-Acetyl-D-glucosamine <=> Protein histidine + N-Acetyl-D-glucosamine 6-phosphate (R05199, EC 2.7.1.193). Catalysed by sugar PTS system EIIA component: crr (ABE954_08305); N-acetylglucosamine PTS system EIICBA or EIICB component: nagE (ABE954_16315).
* N-Acetylmuramic acid 6-phosphate <=> N-Acetyl-D-glucosamine 6-phosphate. (R)-Lactate + N-Acetyl-D-glucosamine 6-phosphate <=> N-Acetylmuramic acid 6-phosphate + H2O (R08555, EC 4.2.1.126). Catalysed by N-acetylmuramic acid 6-phosphate etherase: murQ (ABE954_01895), murQ (ABE954_15795).
* N-Acetylmuramate => N-Acetylmuramic acid 6-phosphate. N-Acetylmuramate + Protein N(pi)-phospho-L-histidine <=> N-Acetylmuramic acid 6-phosphate + Protein histidine (R08559, EC 2.7.1.192). Catalysed by sugar PTS system EIIA component: crr; N-acetylmuramic acid PTS system EIICB component: murP (ABE954_01890).
* alpha-D-Glucose 6-phosphate <=> beta-D-Fructose 6-phosphate (R02740, EC 5.3.1.9). Catalysed by glucose-6-phosphate isomerase: pgi (ABE954_02260).
* alpha-D-Glucose 6-phosphate <=> D-Fructose 6-phosphate (R13199, EC 5.3.1.9). Catalysed by glucose-6-phosphate isomerase: pgi.
* D-Mannose => D-Mannose 6-phosphate. Protein N(pi)-phospho-L-histidine + D-Mannose <=> Protein histidine + D-Mannose 6-phosphate (R02630, EC 2.7.1.191). Catalysed by mannose PTS system EIIAB component: manX (ABE954_10410).
* D-Glucose => alpha-D-Glucose 6-phosphate. Protein N(pi)-phospho-L-histidine + D-Glucose <=> Protein histidine + alpha-D-Glucose 6-phosphate (R02738, EC 2.7.1.199). Catalysed by sugar PTS system EIIA component: crr.
* N-Acetyl-D-galactosamine => N-Acetyl-D-galactosamine 6-phosphate. N-Acetyl-D-galactosamine + Protein N(pi)-phospho-L-histidine <=> N-Acetyl-D-galactosamine 6-phosphate + Protein histidine (R08366, EC 2.7.1.-). Catalysed by N-acetylgalactosamine PTS system EIIA component: agaF (ABE954_06390); N-acetylgalactosamine PTS system EIIB component: agaV (ABE954_06375); N-acetylgalactosamine PTS system EIIC component: agaW (ABE954_06380).
* D-Galactosamine => D-Galactosamine 6-phosphate. D-Galactosamine + Protein N(pi)-phospho-L-histidine <=> D-Galactosamine 6-phosphate + Protein histidine (R08367, EC 2.7.1.-). Catalysed by N-acetylgalactosamine PTS system EIIA component: agaF.

Modules complete in this genome
* UDP-Gal biosynthesis, Gal => UDP-Gal (M00554)
* UDP-GlcNAc biosynthesis, prokaryotes, Fru-6P => UDP-GlcNAc (M00909)
* UDP-MurNAc biosynthesis, Fru-6P => UDP-MurNAc (M00995)
* GDP-Man biosynthesis, Fru-6P => GDP-Man (M01000)
